Monobactam biosynthesis - Xanthomonas hyacinthi
KEGG pathway xhy00261
Organism: Xanthomonas hyacinthi (Prokaryotes > Bacteria > other Gammaproteobacteria > Xanthomonas)
Derived from the reference map by orthology, which does not show that the pathway is active here.
Only part of this genome's gene assignments is listed here.
Class: Metabolism > Biosynthesis of other secondary metabolites

Reactions
L-Aspartate => 4-Phospho-L-aspartate. ATP + L-Aspartate <=> ADP + 4-Phospho-L-aspartate (R00480, EC 2.7.2.4). Catalysed by bifunctional aspartokinase / homoserine dehydrogenase 1: thrA (FZ025_00340); bifunctional diaminopimelate decarboxylase / aspartate kinase: FZ025_02790.
Sulfate => Adenylyl sulfate. ATP + Sulfate <=> Diphosphate + Adenylyl sulfate (R00529, EC 2.7.7.4). Catalysed by bifunctional enzyme CysN/CysC: cysN (FZ025_14425); sulfate adenylyltransferase subunit 2: cysD (FZ025_14420).
